A KEGG organism pathway
Organism: Vibrio cholerae O1 O395 (Prokaryotes > Bacteria > other Gammaproteobacteria > Vibrio)
Derived from the reference map by orthology, which does not show that the pathway is active here.

## Reaction sequence 1
1) L-Aspartate => 4-Phospho-L-aspartate. ATP + L-Aspartate <=> ADP + 4-Phospho-L-aspartate (R00480, EC 2.7.2.4). Catalysed by aspartate kinase: lysC (VC0395_A2809), VC0395_A0074, VC0395_0412; bifunctional aspartokinase / homoserine dehydrogenase 1: thrA (VC0395_A1943); bifunctional aspartokinase / homoserine dehydrogenase 2: metL (VC0395_A2257).
2) 4-Phospho-L-aspartate => L-Aspartate 4-semialdehyde. L-Aspartate 4-semialdehyde + Orthophosphate + NADP+ <=> 4-Phospho-L-aspartate + NADPH + H+ (R02291, EC 1.2.1.11). Catalysed by aspartate-semialdehyde dehydrogenase: VC0395_A1691, asd (VC0395_A1621).
3) L-Aspartate 4-semialdehyde <=> L-Homoserine. L-Homoserine + NAD+ <=> L-Aspartate 4-semialdehyde + NADH + H+ (R01773, EC 1.1.1.3). Catalysed by bifunctional aspartokinase / homoserine dehydrogenase 1: thrA; bifunctional aspartokinase / homoserine dehydrogenase 2: metL. Alternatively: L-Homoserine + NADP+ <=> L-Aspartate 4-semialdehyde + NADPH + H+ (R01775, EC 1.1.1.3). Catalysed by bifunctional aspartokinase / homoserine dehydrogenase 1: thrA; bifunctional aspartokinase / homoserine dehydrogenase 2: metL.
4) L-Homoserine => O-Phospho-L-homoserine. ATP + L-Homoserine <=> ADP + O-Phospho-L-homoserine (R01771, EC 2.7.1.39). Catalysed by homoserine kinase: thrB (VC0395_A1942).
5) O-Phospho-L-homoserine => L-Threonine. O-Phospho-L-homoserine + H2O <=> L-Threonine + Orthophosphate (R01466, EC 4.2.3.1). Catalysed by threonine synthase: thrC (VC0395_A1941).

## Reaction sequence 2
1) L-Aspartate => 4-Phospho-L-aspartate. Reaction R00480 (lysC, VC0395_A0074, VC0395_0412, thrA, metL), as in step 1 of reaction sequence 1.
2) 4-Phospho-L-aspartate => L-Aspartate 4-semialdehyde. Reaction R02291 (VC0395_A1691, asd), as in step 2 of reaction sequence 1.
3) L-Aspartate 4-semialdehyde => L-2,4-Diaminobutanoate. L-Glutamate + L-Aspartate 4-semialdehyde <=> 2-Oxoglutarate + L-2,4-Diaminobutanoate (R06977, EC 2.6.1.76). Catalysed by diaminobutyrate-2-oxoglutarate transaminase: VC0395_A1232, ectB (VC0395_0410).
4) L-2,4-Diaminobutanoate => N(gamma)-Acetyldiaminobutyrate. L-2,4-Diaminobutanoate + Acetyl-CoA <=> N(gamma)-Acetyldiaminobutyrate + CoA (R06978, EC 2.3.1.178). Catalysed by L-2,4-diaminobutyric acid acetyltransferase: ectA (VC0395_0409).
5) N(gamma)-Acetyldiaminobutyrate => Ectoine. N(gamma)-Acetyldiaminobutyrate <=> H2O + Ectoine (R06979, EC 4.2.1.108). Catalysed by L-ectoine synthase: ectC (VC0395_0411).

## Reaction sequence 3
1) 3-Phospho-D-glycerate <=> 3-Phosphonooxypyruvate. 3-Phospho-D-glycerate + NAD+ <=> 3-Phosphonooxypyruvate + NADH + H+ (R01513, EC 1.1.1.95). Catalysed by D-3-phosphoglycerate dehydrogenase / 2-oxoglutarate reductase: VC0395_0573, serA (VC0395_A2057).
2) 3-Phosphonooxypyruvate <=> O-Phospho-L-serine. O-Phospho-L-serine + 2-Oxoglutarate <=> 3-Phosphonooxypyruvate + L-Glutamate (R04173, EC 2.6.1.52). Catalysed by phosphoserine aminotransferase: serC (VC0395_A0728).
3) O-Phospho-L-serine => L-Serine. O-Phospho-L-serine + H2O <=> L-Serine + Orthophosphate (R00582, EC 3.1.3.3). Catalysed by phosphoserine phosphatase: serB (VC0395_A1924).

## Reaction sequence 4
1) Glycine + Lipoylprotein <=> [Protein]-S8-aminomethyldihydrolipoyllysine + CO2 (R03425, EC 1.4.4.2). Catalysed by glycine cleavage system P protein (glycine dehydrogenase): gcvP (VC0395_0955).
2) [Protein]-S8-aminomethyldihydrolipoyllysine + Tetrahydrofolate <=> Dihydrolipoylprotein + 5,10-Methylenetetrahydrofolate + Ammonia (R04125, EC 2.1.2.10). Catalysed by glycine cleavage system T protein (aminomethyltransferase): gcvT (VC0395_0949).
3) Dihydrolipoylprotein => Lipoylprotein. Dihydrolipoylprotein + NAD+ <=> Lipoylprotein + NADH + H+ (R03815, EC 1.8.1.4). Catalysed by dihydrolipoyl dehydrogenase: lpdA (VC0395_A1988), VC0395_A2215.
4) From the substrate of step 2: Glycine + Tetrahydrofolate => Ammonia + 5,10-Methylenetetrahydrofolate. Glycine + Tetrahydrofolate + NAD+ <=> 5,10-Methylenetetrahydrofolate + Ammonia + CO2 + NADH + H+ (R01221, EC 1.4.1.27). Catalysed by glycine cleavage system P protein (glycine dehydrogenase): gcvP; dihydrolipoyl dehydrogenase: lpdA, VC0395_A2215; glycine cleavage system T protein (aminomethyltransferase): gcvT; glycine cleavage system H protein: gcvH (VC0395_0953).

## Further reactions
  Glycine <=> L-Serine. 5,10-Methylenetetrahydrofolate + Glycine + H2O <=> Tetrahydrofolate + L-Serine (R00945, EC 2.1.2.1). Catalysed by glycine hydroxymethyltransferase: glyA-2 (VC0395_0952), glyA-1 (VC0395_A0465).
  L-Serine => Pyruvate. L-Serine <=> Pyruvate + Ammonia (R00220, EC 4.3.1.17, 4.3.1.19). Catalysed by L-serine dehydratase: sdaA-1 (VC0395_A0918), sdaA-2 (VC0395_0608); threonine dehydratase: ilvA (VC0395_A2492).
  L-Threonine <=> Glycine. L-Threonine <=> Glycine + Acetaldehyde (R00751, EC 4.1.2.48). Catalysed by threonine aldolase: ybjU (VC0395_0706).
  Glycine <=> L-2-Amino-3-oxobutanoic acid. Acetyl-CoA + Glycine <=> CoA + L-2-Amino-3-oxobutanoic acid (R00371, EC 2.3.1.29). Catalysed by glycine C-acetyltransferase: kbl (VC0395_0352).
  Glycine <=> Glyoxylate. Glycine + 2-Oxoglutarate <=> Glyoxylate + L-Glutamate (R00372, EC 2.6.1.44). Catalysed by alanine-glyoxylate transaminase / serine-glyoxylate transaminase / serine-pyruvate transaminase: VC0395_A2810.
  Glycine <=> L-Allothreonine. L-Allothreonine <=> Glycine + Acetaldehyde (R06171, EC 4.1.2.48). Catalysed by threonine aldolase: ybjU.
  L-Threonine => 2-Oxobutanoate. L-Threonine <=> 2-Oxobutanoate + Ammonia (R00996, EC 4.3.1.19). Catalysed by threonine dehydratase: ilvA.
  L-Threonine => L-2-Amino-3-oxobutanoic acid. L-Threonine + NAD+ <=> L-2-Amino-3-oxobutanoic acid + NADH + H+ (R01465, EC 1.1.1.103). Catalysed by threonine 3-dehydrogenase: tdh (VC0395_0353).
  L-Serine <=> Hydroxypyruvate. L-Serine + Pyruvate <=> Hydroxypyruvate + L-Alanine (R00585, EC 2.6.1.51). Catalysed by alanine-glyoxylate transaminase / serine-glyoxylate transaminase / serine-pyruvate transaminase: VC0395_A2810.
  L-Serine <=> Glycine. L-Serine + Glyoxylate <=> Hydroxypyruvate + Glycine (R00588, EC 2.6.1.45). Catalysed by alanine-glyoxylate transaminase / serine-glyoxylate transaminase / serine-pyruvate transaminase: VC0395_A2810.
  L-Serine <=> D-Serine (R00589, EC 5.1.1.10). Catalysed by amino-acid racemase: VC0395_A0930.
  D-Serine <=> Pyruvate. D-Serine <=> Pyruvate + Ammonia (R00221, EC 4.3.1.18). Catalysed by D-serine dehydratase: dsdA (VC0395_0362).
  L-Serine => Phosphatidylserine. CDP-diacylglycerol + L-Serine <=> CMP + Phosphatidylserine (R01800, EC 2.7.8.8). Catalysed by CDP-diacylglycerol---serine O-phosphatidyltransferase: pssA (VC0395_A2714).
  L-Serine => L-Tryptophan. L-Serine + Indoleglycerol phosphate <=> L-Tryptophan + D-Glyceraldehyde 3-phosphate + H2O (R02722, EC 4.2.1.20). Catalysed by tryptophan synthase alpha chain: trpA (VC0395_A0791); tryptophan synthase beta chain: trpB (VC0395_A0792).
  D-Glycerate <=> Hydroxypyruvate. D-Glycerate + NAD+ <=> Hydroxypyruvate + NADH + H+ (R01388, EC 1.1.1.29). Catalysed by glycerate dehydrogenase: VC0395_A2086.
  D-Glycerate => 2-Phospho-D-glycerate. D-Glycerate + ATP <=> 2-Phospho-D-glycerate + ADP (R08572, EC 2.7.1.165). Catalysed by glycerate 2-kinase: VC0395_0334.
  2-Phospho-D-glycerate <=> 3-Phospho-D-glycerate (R01518, EC 5.4.2.12). Catalysed by 2,3-bisphosphoglycerate-independent phosphoglycerate mutase: yibO (VC0395_A2738).

The pathway described above: Glycine, serine and threonine metabolism - Vibrio cholerae O1 O395
KEGG pathway vco00260
Class: Metabolism > Amino acid metabolism

## Modules complete in this genome
  Serine biosynthesis, glycerate-3P => serine (M00020)
  Ectoine biosynthesis, aspartate => ectoine (M00033)
  Threonine biosynthesis, aspartate => homoserine => threonine (M00018)
  Glycine cleavage system (M00621)
